Molybdopterin biosynthesis in Hafnia alvei FB1

Genome GCF_000597785.2 (Gammaproteobacteria); 12 of 12 orthologous groups present.

- ModA, ABC-type molybdate transport system, periplasmic component (COG0725): AT03_RS12220 (WP_025796925.1, 243 aa), AT03_RS15725 (WP_025797513.1, 256 aa)
- ModB, ABC-type molybdate transport system, permease component (COG4149): AT03_RS15720 (WP_025797515.1, 229 aa)
- ModC, ABC-type molybdate transport system, ATPase component (COG4148): AT03_RS15715 (WP_025797517.1, 352 aa)
- MoaA, GTP 3',8-cyclase MoaA (COG2896; EC 4.1.99.22): AT03_RS14440 (WP_025797995.1, 328 aa)
- MoaC, Molybdenum cofactor biosynthesis enzyme MoaC (COG0315; EC 4.6.1.17): AT03_RS14435 (WP_025797998.1, 160 aa)
- MoaE, Molybdopterin synthase catalytic subunit MoaE (COG0314; EC 2.8.1.12): AT03_RS14425 (WP_025798003.1, 150 aa)
- MoaD, Molybdopterin synthase sulfur carrier subunit MoaD (COG1977; EC 2.8.1.12): AT03_RS14430 (WP_025798000.1, 80 aa)
- MobA, Molybdopterin-guanine dinucleotide biosynthesis protein A (COG0746; EC 2.7.7.77): AT03_RS00440 (WP_025799766.1, 194 aa)
- MobB, Molybdopterin-guanine dinucleotide biosynthesis adapter protein (COG1763): AT03_RS00445 (WP_025799768.1, 170 aa)
- ThiF, Molybdopterin biosynthesis adenylyltransferase (COG0476; EC 2.7.7.80): AT03_RS02270 (WP_025802797.1, 250 aa), AT03_RS07430 (WP_025800804.1, 255 aa)
- MoeA, Molybdopterin Mo-transferase (COG0303; EC 2.10.1.1): AT03_RS07435 (WP_025800805.1, 412 aa)
- MoaB, Molybdopterin adenylyltransferase MoaB/MogA (COG0521; EC 2.7.7.75): AT03_RS18525 (WP_025801407.1, 195 aa)
